Organism: Glycine max
Source: MapMan bin assignment (PLAZA 5.0)

Genes assigned to this bin (2):
- LOC100780834 (quinolinate synthase, chloroplastic)
- LOC100807322 (sufE-like protein 2, chloroplastic)

MapMan bin: Coenzyme metabolism > iron-sulfur cluster assembly machinery > plastidial SUF system > assembly phase > SUF-SE sulfur transfer complex > cysteine desulfurase activator component SUF-E2/3
Identifier: 7.11.1.1.2.3
Parent bin: Coenzyme metabolism > iron-sulfur cluster assembly machinery > plastidial SUF system > assembly phase > SUF-SE sulfur transfer complex
